Cysteine Metabolism in Niastella yeongjuensis DSM 17621
Subsystem of EMBL GEMs Niastella yeongjuensis DSM 17621, a genome-scale metabolic model of Niastella yeongjuensis DSM 17621. It holds 14 reactions and 20 genes.
The model file names no subsystems; reactions are grouped by the subsystem or pathway that their identifiers have in BiGG, VMH, KEGG or MetaCyc, so a group may be only a fragment of its pathway.

reaction | equation | compartment | EC | gene rule | PMID
AMPTASECG: Alanyl aminopeptidase (cys-gly) | Cys-Gly + H2O -> L-Cysteine + Glycine | cytosol | 3.4.13.18 | WP_081201130.1 or WP_090519722.1 | -
AHSERL4: Cysteine synthase  Thiosulfate | O-Acetyl-L-serine + Reduced thioredoxin + Thiosulfate <-> Acetate + L-Cysteine + H+ + Sulfite + Oxidized thioredoxin | cytosol | 2.5.1.47, 2.5.1.49, 4.2.99.8 | WP_081199923.1 | -
CYSDS: Cysteine Desulfhydrase | L-Cysteine + H2O -> Hydrogen sulfide + Ammonium + Pyruvate | cytosol | 4.4.1.8 | WP_081197306.1 or WP_081198514.1 or WP_081203507.1 | -
CYSS: Cysteine synthase | O-Acetyl-L-serine + Hydrogen sulfide -> Acetate + L-Cysteine + H+ | cytosol | 2.5.1.65 | WP_081197309.1 or WP_081197469.1 or WP_081199923.1 | -
CYSDSF: Cysteine desulfurase | L-Cysteine -> L-Alanine + Sulfur | cytosol | - | WP_081201130.1 | -
CYSTA: Cysteine transaminase | 2-Oxoglutarate + L-Cysteine <-> L-Glutamate + Mercaptopyruvate | cytosol | 2.6.1.3 | WP_081203578.1 | -
CYSS_2: Cysteine synthase | O-Acetyl-L-serine + Hydrogen sulfide -> Acetate + L-Cysteine | cytosol | 2.5.1.47, 2.5.1.65 | WP_081199923.1 | -
SADT2: Sulfate adenyltransferase | ATP + GTP + H2O + Sulfate -> Adenosine 5'-phosphosulfate + GDP + Phosphate + Diphosphate | cytosol | 2.7.7.4 | WP_081197550.1 or (WP_081199637.1 and WP_081199639.1) | -
ADSK: Adenylyl-sulfate kinase | Adenosine 5'-phosphosulfate + ATP -> ADP + H+ + 3'-Phosphoadenylyl sulfate | cytosol | 2.7.1.25 | WP_081198617.1 or WP_081199232.1 or WP_081202153.1 or (WP_081199637.1 and WP_081199639.1) | -
PAPSR: Phosphoadenylyl-sulfate reductase (thioredoxin) | 3'-Phosphoadenylyl sulfate + Reduced thioredoxin -> 2 H+ + Adenosine 3',5'-bisphosphate + Sulfite + Oxidized thioredoxin | cytosol | 1.8.4.8 | WP_081204236.1 | -
BPNT: 3',5'-bisphosphate nucleotidase | H2O + Adenosine 3',5'-bisphosphate -> AMP + Phosphate | cytosol | 3.1.3.7 | WP_081201599.1 or WP_090519709.1 | -
SERAT: Serine O-acetyltransferase | Acetyl-CoA + L-Serine <-> O-Acetyl-L-serine + Coenzyme A | cytosol | 2.3.1.30 | WP_081199641.1 or WP_081201492.1 | -
SLCYSS: O-acetyl-L-serine sulfhydrylase | O-Acetyl-L-serine + Thiosulfate -> Acetate + S-Sulfo-L-cysteine | cytosol | 2.5.1.47 | WP_081197469.1 or WP_081199923.1 | -
SCYSSL: S-sulfo-L-cysteine sulfite lyase | 2 Reduced glutathione + S-Sulfo-L-cysteine -> L-Cysteine + Oxidized glutathione + H+ + Sulfite | cytosol | - | - | -